Phosphonate and phosphinate metabolism in unclassified Intestinibacter (metagenomic species pangenome msp_0860)
Subsystem of Gut microbiome atlas model msp_0860, a genome-scale metabolic model of unclassified Intestinibacter (metagenomic species pangenome msp_0860). It holds 3 reactions.
The model file names no subsystems; reactions are grouped by the subsystem or pathway that their identifiers have in BiGG, VMH, KEGG or MetaCyc, so a group may be only a fragment of its pathway.

- CTP + H+ + 2-Trimethylaminoethylphosphonate ⇌ PPi + CMP-2-trimethylaminoethylphosphonate in the cytosol. CTP:choline-phosphate cytidylyltransferase (EC 2.7.7.15), no gene assigned.
- Pyruvate + Ciliatine ⇌ L-Alanine + Phosphonoacetaldehyde in the cytosol. (2-Aminoethyl)phosphonate:pyruvate aminotransferase (EC 2.6.1.37), no gene assigned.
- Acetyl-CoA + Demethylphosphinothricin ⇌ CoA + N-Adpt in the cytosol. acetyl-CoA:demethylphosphinothricin N-acetyltransferase (EC 2.3.1.-, 2.3.1.183), no gene assigned.